Organism: Streptomyces lavendulae subsp. lavendulae. Proteins placed by automatic annotation (unreviewed entries).

Sub-pathway: sirohydrochlorin from precorrin-2
Step 1 of 1: precorrin-2 dehydrogenase (EC 1.3.1.76). Genes: cysG (SLAV_29695, A0A2K8PPJ8)
  precorrin-2 + NAD(+) = sirohydrochlorin + NADH + 2 H(+) [RHEA:15613]

Pathway: siroheme biosynthesis (porphyrin-containing compound metabolism) in Streptomyces lavendulae subsp. lavendulae.
